Pathway: Nucleotide excision repair - Chlamydia poikilotherma
KEGG pathway chla03420
Organism: Chlamydia poikilotherma (Prokaryotes > Bacteria > Chlamydiota > Chlamydia)
The steps and any description are KEGG's general ones. This genome's genes are matched to them by orthology.
Class: Genetic Information Processing > Replication and repair

Genes
mfd (C834K_0898): Transcription-repair-coupling factor,transcription-repair coupling factor,Superfamily II DNA/RNA helicase required for DNA uptake (late competence protein),transcription-repair coupling factor,TRCF domain [K03723; EC 5.6.2.4]
uvrA (C834K_0696): Excinuclease ABC subunit A,excinuclease ABC subunit A,Predicted ABC-type transport system involved in lysophospholipase L1 biosynthesis, ATPase component,excinuclease ABC subunit A,ABC transporter [K03701]
uvrB (C834K_0990): Excinuclease ABC subunit B,excinuclease ABC subunit B,Superfamily II DNA/RNA helicase required for DNA uptake (late competence protein),excinuclease ABC subunit B,Ultra-violet resistance protein B [K03702]
uvrC (C834K_0853): Excinuclease ABC subunit C,excinuclease ABC subunit C,Nuclease subunit of the excinuclease complex,excinuclease ABC subunit C,UvrC Helix-hairpin-helix N-terminal [K03703]
pcrA (C834K_1015): ATP-dependent DNA helicase pcrA,DNA-dependent helicase II,Superfamily I DNA and RNA helicases,ATP-dependent DNA helicase PcrA,UvrD/REP helicase [K03657; EC 5.6.2.4]
ligA (C834K_0635): DNA ligase,NAD-dependent DNA ligase LigA,3-methyladenine DNA glycosylase,DNA ligase, NAD-dependent,NAD-dependent DNA ligase adenylation domain [K01972; EC 6.5.1.2]
